Alanine, aspartate and glutamate metabolism - Arcanobacterium canis
KEGG pathway acas00250
Organism: Arcanobacterium canis (Prokaryotes > Bacteria > Actinomycetota > Arcanobacterium)
Projected from a reference pathway through KEGG orthologs, so not all of it need apply to this organism.
Class: Metabolism > Amino acid metabolism

[Reactions]
* Succinate semialdehyde => Succinate. Succinate semialdehyde + NAD+ + H2O <=> Succinate + NADH + H+ (R00713, EC 1.2.1.16). Catalysed by succinate-semialdehyde dehydrogenase / glutarate-semialdehyde dehydrogenase: P7079_03000.
* Succinate semialdehyde => Succinate. Succinate semialdehyde + NADP+ + H2O <=> Succinate + NADPH + H+ (R00714, EC 1.2.1.16, 1.2.1.79). Catalysed by succinate-semialdehyde dehydrogenase / glutarate-semialdehyde dehydrogenase: P7079_03000.
* L-Glutamate <=> Ammonia + 2-Oxoglutarate. L-Glutamate + NADP+ + H2O <=> 2-Oxoglutarate + Ammonia + NADPH + H+ (R00248, EC 1.4.1.4). Catalysed by glutamate dehydrogenase (NADP+): gdhA (P7079_07275).
* L-Glutamate => L-Glutamine. ATP + L-Glutamate + Ammonia <=> ADP + Orthophosphate + L-Glutamine (R00253, EC 6.3.1.2). Catalysed by glutamine synthetase: glnA (P7079_04840), P7079_04855.
* L-Glutamine => D-Glucosamine 6-phosphate. L-Glutamine + D-Fructose 6-phosphate <=> L-Glutamate + D-Glucosamine 6-phosphate (R00768, EC 2.6.1.16). Catalysed by glutamine---fructose-6-phosphate transaminase (isomerizing): glmS (P7079_02245).
* L-Aspartate <=> Oxaloacetate. L-Aspartate + 2-Oxoglutarate <=> Oxaloacetate + L-Glutamate (R00355, EC 2.6.1.1). Catalysed by aspartate aminotransferase: P7079_01975.
* L-Aspartate => N6-(1,2-Dicarboxyethyl)-AMP. GTP + IMP + L-Aspartate <=> GDP + Orthophosphate + N6-(1,2-Dicarboxyethyl)-AMP (R01135, EC 6.3.4.4). Catalysed by adenylosuccinate synthase: P7079_02770.
* N6-(1,2-Dicarboxyethyl)-AMP => Fumarate. N6-(1,2-Dicarboxyethyl)-AMP <=> Fumarate + AMP (R01083, EC 4.3.2.2). Catalysed by adenylosuccinate lyase: purB (P7079_02775).
* L-Aspartate => N-Carbamoyl-L-aspartate. Carbamoyl phosphate + L-Aspartate <=> Orthophosphate + N-Carbamoyl-L-aspartate (R01397, EC 2.1.3.2). Catalysed by aspartate carbamoyltransferase catalytic subunit: pyrB (P7079_07465).
